Glycerolipid metabolism in [Ruminococcus] gnavus (metagenomic species pangenome msp_0058)
Subsystem of Gut microbiome atlas model msp_0058, a genome-scale metabolic model of [Ruminococcus] gnavus (metagenomic species pangenome msp_0058). It holds 18 reactions.
The model file names no subsystems; reactions are grouped by the subsystem or pathway that their identifiers have in BiGG, VMH, KEGG or MetaCyc, so a group may be only a fragment of its pathway.

reaction | equation | compartment | EC | gene rule | PMID
ATP:glycerone phosphotransferase | ATP + Glycerone → ADP + Glycerone-phosphate | cytosol | 2.7.1.29 | - | -
Glycerol:NAD+ oxidoreductase | NADH + H+ + Glycerone → NAD + Glycerol | cytosol | 1.1.1.6 | - | -
ATP:glycerol 3-phosphotransferase | ATP + Glycerol → ADP + Glycerol-3-phosphate | cytosol | 2.7.1.30 | - | -
acyl-CoA:sn-glycerol-3-phosphate 1-O-acyltransferase | Glycerol-3-phosphate + Acyl-CoA → CoA + 1-Acyl-sn-glycerol 3-phosphate | cytosol | 2.3.1.15 | - | -
1-acylglycerol-3-phosphate O-acyltransferase | 1-Acyl-sn-glycerol 3-phosphate + Acyl-CoA → CoA + 1,2-diacyl-sn-glycerol 3-phosphate | cytosol | 2.3.1.51 | - | -
Glycerol hydro-lyase | Glycerol → H2O + 3-Hydroxypropanal | cytosol | 4.2.1.30 | - | -
propane-1,3-diol:NAD+ 1-oxidoreductase | NADH + H+ + 3-Hydroxypropanal → NAD + 1,3-Propanediol | cytosol | 1.1.1.202 | - | -
Glycerol:NAD+ oxidoreductase | NADH + H+ + D-Glyceraldehyde → NAD + Glycerol | cytosol | 1.1.1.1, 1.1.1.2, 1.1.1.21, 1.1.1.72 | - | -
Glycerol:NADP+ oxidoreductase | NADPH + H+ + D-Glyceraldehyde → NADP + Glycerol | cytosol | 1.1.1.1, 1.1.1.2, 1.1.1.21, 1.1.1.72 | - | -
D-Glyceraldehyde:NAD+ oxidoreductase | H2O + NAD + D-Glyceraldehyde → NADH + 2 H+ + Glycerate | cytosol | 1.2.1.3 | - | -
Digalactosyl-diacylglycerol galactohydrolase | H2O + DGDG → Galactose + MGDG | cytosol | 3.2.1.22 | - | -
Glycerol-ester acylhydrolase | H2O + Glyceride → Carboxylic acid + H+ + Glycerol | cytosol | 3.1.1.23, 3.1.1.79 | - | -
ATP:1,2-diacylglycerol 3-phosphotransferase | ATP + 1,2-Diacyl-sn-glycerol → ADP + 1,2-diacyl-sn-glycerol 3-phosphate | cytosol | 2.7.1.107 | - | -
1,2-Diacyl-sn-glycerol acylhydrolase | H2O + 1,2-Diacyl-sn-glycerol → Carboxylic acid + H+ + Glyceride | cytosol | 3.1.1.3, 3.1.1.79 | - | -
UDPglucose:1,2-diacylglycerol 3-D-glucosyltransferase | UDP-glucose + 1,2-Diacyl-sn-glycerol ⇌ UDP + Glcbeta1->3acyl2Gro | cytosol | 2.4.1.157 | - | -
Diglucosyl diacylglycerol synthase | UDP-glucose + Glcbeta1->3acyl2Gro ⇌ UDP + Diglucosyl-diacylglycerol | cytosol | 2.4.1.- | - | -
Phosphatidylglycerol:membrane-derived-oligosaccharide-D-glucose | Phosphatidylglycerol + Diglucosyl-diacylglycerol ⇌ 1,2-Diacyl-sn-glycerol + Glycerophosphoglycoglycerolipid | cytosol | 2.7.8.20 | - | -
UDP-sulfoquinovose:diacylglycerol alpha-D-sulfoquinovosyltransferase | UDP-6-sulfoquinovose + 1,2-Diacyl-sn-glycerol ⇌ UDP + SQDG | cytosol | 2.4.1.- | - | -